Glycine and Serine Metabolism in Glutamicibacter arilaitensis Re117
Subsystem of EMBL GEMs Glutamicibacter arilaitensis Re117, a genome-scale metabolic model of Glutamicibacter arilaitensis Re117. It holds 11 reactions and 13 genes.
The model file names no subsystems; reactions are grouped by the subsystem or pathway that their identifiers have in BiGG, VMH, KEGG or MetaCyc, so a group may be only a fragment of its pathway.

1. D-serine dehydrogenase
   NADP+ + D-Serine <=> 2-Aminomalonate semialdehyde + H+ + NADPH  (cytosol)
   Genes: AARI_RS10040 [WP_013349189_1]

2. L-serine dehydrogenase, EC 1.1.1.276
   NADP+ + L-Serine <=> 2-Aminomalonate semialdehyde + H+ + NADPH  (cytosol)
   Genes: AARI_RS10040 [WP_013349189_1]

3. Glycerate kinase, EC 2.7.1.31
   ATP + (R)-Glycerate => D-Glycerate 2-phosphate + ADP + H+  (cytosol)
   Genes: AARI_RS17625 [WP_013350594_1]

4. Phosphoglycerate dehydrogenase, EC 1.1.1.95
   3-Phospho-D-glycerate + NAD+ => 3-Phosphohydroxypyruvate + H+ + NADH  (cytosol)
   Genes: AARI_RS02565 [WP_013347814_1] or AARI_RS07455 [WP_013348713_1] or serA [WP_013348756_1]

5. Phosphoserine transaminase, EC 2.6.1.52
   3-Phosphohydroxypyruvate + L-Glutamate => 2-Oxoglutarate + O-Phospho-L-serine  (cytosol)
   Genes: serC [WP_013347939_1]

6. Phosphoserine phosphatase (L-serine), EC 3.1.3.3
   H2O + O-Phospho-L-serine => Phosphate + L-Serine  (cytosol)
   Genes: serB [WP_013348946_1] or AARI_RS13320 [WP_013349803_1]

7. Glycine hydroxymethyltransferase, reversible, EC 2.1.2.1
   L-Serine + 5,6,7,8-Tetrahydrofolate <=> Glycine + H2O + 5,10-Methylenetetrahydrofolate  (cytosol)
   Genes: glyA [WP_013350046_1]

8. Glycine C-acetyltransferase, EC 2.3.1.37
   Acetyl-CoA + Glycine <=> L-2-Amino-3-oxobutanoate + CoA  (cytosol)
   Genes: AARI_RS05125 [WP_013348267_1]

9. L-serine deaminase, EC 4.3.1.19
   L-Serine => Ammonium + Pyruvate  (cytosol)
   Genes: ilvA [WP_013348119_1] or AARI_RS14070 [WP_013349947_1]

10. D-serine deaminase, EC 4.3.1.18
   D-Serine => Ammonium + Pyruvate  (cytosol)
   Genes: AARI_RS14070 [WP_013349947_1]

11. L-threonine dehydrogenase, EC 1.1.1.103
   NAD+ + L-Threonine => L-2-Amino-3-oxobutanoate + H+ + NADH  (cytosol)
   Genes: tdh [WP_013348266_1]

Genes: AARI_RS10040, glyA, AARI_RS05125, AARI_RS17625, AARI_RS02565, AARI_RS07455, serA, serC, serB, AARI_RS13320, AARI_RS14070, ilvA, tdh